D-mannose degradation II

Organism: Kalanchoe laxiflora
Source: KlaxifloraCyc enzyme list, placed on PMN pathways by enzyme name (computationally predicted pathway/genome database)

Identifier: PWY3O-1743
Synonyms: manoscat
Pathway class: D-Mannose-Degradation
Linked pathways: β-D-fructofuranose 6-phosphate -> glycolysis
Evidence in the reference record: computational
References: PMID 17248750

Reaction steps:
1. D-mannopyranose + ATP => D-mannopyranose 6-phosphate + ADP + H+ (EC 2.7.1.7; MANNKIN-RXN)
   no enzyme is linked to this step in the database
2. D-mannopyranose 6-phosphate <=> β-D-fructofuranose 6-phosphate (EC 5.3.1.8; MANNPISOM-RXN)
   enzyme: mannose-6-phosphate isomerase, encoded by Kalax.0023s0051, Kalax.0023s0048, Kalax.0666s0004, Kalax.0203s0023, Kalax.0426s0004, Kalax.0426s0007

Genes (6): Kalax.0023s0051, Kalax.0023s0048, Kalax.0666s0004, Kalax.0203s0023, Kalax.0426s0004, Kalax.0426s0007
